Pathway: Acarbose and validamycin biosynthesis - Amycolatopsis orientalis
KEGG pathway aori00525
Organism: Amycolatopsis orientalis (Prokaryotes > Bacteria > Actinomycetota > Amycolatopsis)
Projected from a reference pathway through KEGG orthologs, so not all of it need apply to this organism.
Class: Metabolism > Biosynthesis of other secondary metabolites

[Reactions]
- alpha-D-Sedoheptulopyranose 7-phosphate => 2-epi-5-epi-Valiolone. alpha-D-Sedoheptulopyranose 7-phosphate <=> 2-epi-5-epi-Valiolone + Orthophosphate (R10937, EC 4.2.3.152). Catalysed by 2-epi-5-epi-valiolone synthase: SD37_10235.
- D-Glucose 1-phosphate => dTDP-glucose. dTTP + D-Glucose 1-phosphate <=> Diphosphate + dTDP-glucose (R02328, EC 2.7.7.24). Catalysed by glucose-1-phosphate thymidylyltransferase: SD37_34290, SD37_38295.
- dTDP-glucose => dTDP-4-oxo-6-deoxy-D-glucose. dTDP-glucose <=> dTDP-4-oxo-6-deoxy-D-glucose + H2O (R06513, EC 4.2.1.46). Catalysed by dTDP-glucose 4,6-dehydratase: SD37_36230, SD37_16260.
